Organism: Saccharomyces cerevisiae S288C

Components:
1. RPL9A (Large ribosomal subunit protein uL6A, UniProt P05738)
2. RPL22A (Large ribosomal subunit protein eL22A, UniProt P05749)
3. RPS3 (Small ribosomal subunit protein uS3, UniProt P05750)
4. RPS6A (Small ribosomal subunit protein eS6A, UniProt P0CX37)
5. RPL4A (Large ribosomal subunit protein uL4A, UniProt P10664)
6. RPL3 (Large ribosomal subunit protein uL3, UniProt P14126)
7. RPS1B (Small ribosomal subunit protein eS1B, UniProt P23248)
8. DBP2 (ATP-dependent RNA helicase DBP2, UniProt P24783)
9. RPS2 (Small ribosomal subunit protein uS5, UniProt P25443)
10. RPS5 (Small ribosomal subunit protein uS7, UniProt P26783)
11. RPS1A (Small ribosomal subunit protein eS1A, UniProt P33442)
12. RPL10 (Large ribosomal subunit protein uL16, UniProt P41805)
13. RPL4B (Large ribosomal subunit protein uL4B, UniProt P49626)
14. IMD3 (Inosine-5'-monophosphate dehydrogenase 3, UniProt P50095)
15. RPL21A (Large ribosomal subunit protein eL21A, UniProt Q02753)
16. RPS21B (Small ribosomal subunit protein eS21B, UniProt Q3E754)

Evidence: machine learning method evidence used in automatic assertion (ECO:0008004)

Complex: Predicted complex DBP2-IMD3-RPL10-RPL21A and others
Complex Portal accession: CPX-27643